# Cyanoamino acid metabolism - Campylobacter armoricus
KEGG pathway carm00460
Organism: Campylobacter armoricus (Prokaryotes > Bacteria > Campylobacterota > Campylobacter)
Derived from the reference map by orthology, which does not show that the pathway is active here.
Class: Metabolism > Metabolism of other amino acids

Reactions:
* alpha-Aminopropiononitrile => Alanine. alpha-Aminopropiononitrile + 2 H2O <=> Alanine + Ammonia (R03542, EC 3.5.5.1). Catalysed by nitrilase: CARM_1179.
* gamma-Amino-gamma-cyanobutanoate => Glutamate. gamma-Amino-gamma-cyanobutanoate + 2 H2O <=> Glutamate + Ammonia (R01887, EC 3.5.5.1). Catalysed by nitrilase: CARM_1179.
* L-Asparagine => L-Aspartate. L-Asparagine + H2O <=> L-Aspartate + Ammonia (R00485, EC 3.5.1.1). Catalysed by L-asparaginase: ansB (CARM_0050), CARM_0460; L-asparaginase / beta-aspartyl-peptidase: CARM_1427.
* Glycine <=> L-Serine. 5,10-Methylenetetrahydrofolate + Glycine + H2O <=> Tetrahydrofolate + L-Serine (R00945, EC 2.1.2.1). Catalysed by glycine hydroxymethyltransferase: glyA (CARM_0486).
